Organism: Brucella anthropi ATCC 49188. Proteins placed by automatic annotation (unreviewed entries).

Member: glycerol-3-phosphate dehydrogenase [NAD(P)(+)] (EC 1.1.1.94); glycerol-3-phosphate dehydrogenase (NAD(+)) (EC 1.1.1.8). Genes: gpsA (Oant_0973, A6WXJ0)
  sn-glycerol 3-phosphate + NAD(+) = dihydroxyacetone phosphate + NADH + H(+) [RHEA:11092]
  sn-glycerol 3-phosphate + NADP(+) = dihydroxyacetone phosphate + NADPH + H(+) [RHEA:11096]

Pathway: glycerophospholipid metabolism (membrane lipid metabolism) in Brucella anthropi ATCC 49188.
